Regulon: LOC107411450 targets
Species: Ziziphus jujuba
Database: PlantRegMap
Method: promoter motif matches that lie in conserved elements or pass the FunTFBS conservation filter

Targets with a functional binding site (FunTFBS) (2):
LOC107403263 LOC107429433

Targets with a motif in a conserved element (17):
LOC107403512, LOC107405510, LOC107405512, LOC107405513, LOC107406939, LOC107415050, LOC107416004, LOC107416790, LOC107417265, LOC107417798, LOC107427887, LOC107428746, LOC107429853, LOC107431151, LOC107432546, LOC107433390, LOC107435549
